Cell wall organisation > pectin > homogalacturonan > biosynthesis
Trifolium pratense, MapMan bin assignment (PLAZA 5.0)

Identifier: 21.3.1.1
Parent bin: Cell wall organisation > pectin > homogalacturonan
Child terms with annotated genes: Cell wall organisation > pectin > homogalacturonan > biosynthesis > GAUT1:GAUT7 galacturonosyltransferase heterodimer (2); Cell wall organisation > pectin > homogalacturonan > biosynthesis > methyltransferase (QUA) (2); Cell wall organisation > pectin > homogalacturonan > biosynthesis > methyltransferase (CGR) (3)

Cell wall organisation > pectin > homogalacturonan > biosynthesis > GAUT1:GAUT7 galacturonosyltransferase heterodimer (2):
TPR.G37780, TPR.G3223

Cell wall organisation > pectin > homogalacturonan > biosynthesis > methyltransferase (QUA) (2):
- TPR.G37797
- TPR.G17599

Cell wall organisation > pectin > homogalacturonan > biosynthesis > methyltransferase (CGR) (3):
TPR.G13170, TPR.G3741, TPR.G32626
